Organism: Parathermosynechococcus lividus PCC 6715. Proteins placed by automatic annotation (unreviewed entries).

Sub-pathway: L-homoserine from L-aspartate
Step 1 of 3: aspartate kinase (EC 2.7.2.4). Genes: BRW62_05215 (A0A2D2Q158)
  L-aspartate + ATP = 4-phospho-L-aspartate + ADP [RHEA:23776]
Step 2 of 3: aspartate-semialdehyde dehydrogenase (EC 1.2.1.11). Genes: asd (BRW62_12010, A0A2D2Q473)
  L-aspartate 4-semialdehyde + phosphate + NADP(+) = 4-phospho-L-aspartate + NADPH + H(+) [RHEA:24284]

Sub-pathway: L-methionine from L-homocysteine (MetE route)
Step 1 of 1: 5-methyltetrahydropteroyltriglutamate--homocysteine S-methyltransferase (EC 2.1.1.14). Genes: metE (BRW62_05405, A0A2D2Q183)
  5-methyltetrahydropteroyltri-L-glutamate + L-homocysteine = tetrahydropteroyltri-L-glutamate + L-methionine [RHEA:21196]

Sub-pathway: L-methionine from L-homocysteine (MetH route)
Step 1 of 1: methionine synthase (EC 2.1.1.13). Genes: BRW62_10735 (A0A2D2Q3Q9)
  (6S)-5-methyl-5,6,7,8-tetrahydrofolate + L-homocysteine = (6S)-5,6,7,8-tetrahydrofolate + L-methionine [RHEA:11172]

Pathway: L-methionine biosynthesis via de novo pathway (amino-acid biosynthesis) in Parathermosynechococcus lividus PCC 6715.
